# Lipid metabolism > glycerolipid biosynthesis > phosphatidylethanolamine > CDP-ethanolamine pathway > CTP:phosphorylethanolamine cytidylyltransferase

Organism: Trifolium pratense
Source: MapMan bin assignment (PLAZA 5.0)

Genes assigned to this bin (4):
TPR.G20508 TPR.G3186 TPR.G856 TPR.G25447

Identifier: 5.2.4.1.3
Parent bin: Lipid metabolism > glycerolipid biosynthesis > phosphatidylethanolamine > CDP-ethanolamine pathway
